Gluconeogenesis in Anaeromicropila herbilytica TB5

Genome GCF_016591975.1 (Clostridia); 3 of 6 orthologous groups present.

- PpsA, Phosphoenolpyruvate synthase/pyruvate phosphate dikinase (COG0574; EC 2.7.9.1;EC 2.7.9.2): bsdtb5_RS10890 (WP_271712010.1, 103 aa), bsdtb5_RS18080 (WP_271713362.1, 872 aa)
  pyruvate + phosphate + ATP = phosphoenolpyruvate + AMP + diphosphate + H(+); pyruvate + ATP + H2O = phosphoenolpyruvate + AMP + phosphate + 2 H(+)
- PckA, Phosphoenolpyruvate carboxykinase, ATP-dependent (COG1866; EC 4.1.1.49): bsdtb5_RS00220 (WP_271714051.1, 562 aa)
  oxaloacetate + ATP = phosphoenolpyruvate + ADP + CO2
- FbpC, Fructose-1,6-bisphosphatase (COG3855; EC 3.1.3.11): bsdtb5_RS20740 (WP_271713851.1, 650 aa)
  beta-D-fructose 1,6-bisphosphate + H2O = beta-D-fructose 6-phosphate + phosphate
Not found in this genome: PckG (COG1274), Fbp (COG0158), SuhB (COG0483)
